Protein translocation > peroxisome > importomer translocation system > receptor polyubiquitination system > component Pex2
Lolium perenne, MapMan bin assignment (PLAZA 5.0)

Identifier: 23.4.1.4.1
Parent bin: Protein translocation > peroxisome > importomer translocation system > receptor polyubiquitination system

Genes assigned to this bin (1):
- V3.Lp_chr7_0.1G6612
